Pathway: Vitamin B6 metabolism - Hydrogenovibrio crunogenus
KEGG pathway tcx00750
Organism: Hydrogenovibrio crunogenus (Prokaryotes > Bacteria > other Gammaproteobacteria > Hydrogenovibrio)
Projected from a reference pathway through KEGG orthologs, so not all of it need apply to this organism.
Only part of this genome's gene assignments is listed here.
Class: Metabolism > Metabolism of cofactors and vitamins

[Pyridoxal phosphate biosynthesis, erythrose-4P => pyridoxal-P (module M00124, partly present)]
1. D-Erythrose 4-phosphate <=> 4-Phospho-D-erythronate. Reaction R01825.
2. 4-Phospho-D-erythronate <=> 2-Oxo-3-hydroxy-4-phosphobutanoate. 4-Phospho-D-erythronate + NAD+ <=> 2-Oxo-3-hydroxy-4-phosphobutanoate + NADH + H+ (R04210, EC 1.1.1.290). Catalysed by erythronate-4-phosphate dehydrogenase: Tcr_0451.
3. 2-Oxo-3-hydroxy-4-phosphobutanoate <=> O-Phospho-4-hydroxy-L-threonine. O-Phospho-4-hydroxy-L-threonine + 2-Oxoglutarate <=> 2-Oxo-3-hydroxy-4-phosphobutanoate + L-Glutamate (R05085, EC 2.6.1.52). Catalysed by phosphoserine aminotransferase: Tcr_1192.
4. O-Phospho-4-hydroxy-L-threonine => 2-Amino-3-oxo-4-phosphonooxybutyrate. O-Phospho-4-hydroxy-L-threonine + NAD+ <=> 2-Amino-3-oxo-4-phosphonooxybutyrate + NADH + H+ (R05681, EC 1.1.1.262). Catalysed by 4-hydroxythreonine-4-phosphate dehydrogenase: Tcr_1656.
5. 2-Amino-3-oxo-4-phosphonooxybutyrate => 3-Amino-2-oxopropyl phosphate. 2-Amino-3-oxo-4-phosphonooxybutyrate <=> 3-Amino-2-oxopropyl phosphate + CO2 (R07406, EC 1.1.1.262). Catalysed by 4-hydroxythreonine-4-phosphate dehydrogenase: Tcr_1656.
6. 3-Amino-2-oxopropyl phosphate => Pyridoxine phosphate. 3-Amino-2-oxopropyl phosphate + 1-Deoxy-D-xylulose 5-phosphate <=> Pyridoxine phosphate + Orthophosphate + 2 H2O (R05838, EC 2.6.99.2). Catalysed by pyridoxine 5-phosphate synthase: Tcr_0737.
7. Pyridoxine phosphate => Pyridoxal phosphate. Pyridoxine phosphate + Oxygen <=> Hydrogen peroxide + Pyridoxal phosphate (R00278, EC 1.4.3.5). Catalysed by pyridoxamine 5'-phosphate oxidase: Tcr_0363, Tcr_1992.

[Further reactions]
O-Phospho-4-hydroxy-L-threonine => 4-Hydroxy-L-threonine. O-Phospho-4-hydroxy-L-threonine + H2O <=> 4-Hydroxy-L-threonine + Orthophosphate (R05086, EC 4.2.3.1). Catalysed by threonine synthase: Tcr_1249.
Pyridoxine <=> Pyridoxal. Pyridoxine + Oxygen <=> Pyridoxal + Hydrogen peroxide (R01711, EC 1.4.3.5). Catalysed by pyridoxamine 5'-phosphate oxidase: Tcr_0363, Tcr_1992.
Pyridoxamine phosphate => Pyridoxal phosphate. Pyridoxamine phosphate + H2O + Oxygen <=> Pyridoxal phosphate + Ammonia + Hydrogen peroxide (R00277, EC 1.4.3.5). Catalysed by pyridoxamine 5'-phosphate oxidase: Tcr_0363, Tcr_1992.
Pyridoxamine <=> Pyridoxal. Pyridoxamine + H2O + Oxygen <=> Pyridoxal + Ammonia + Hydrogen peroxide (R01710, EC 1.4.3.5). Catalysed by pyridoxamine 5'-phosphate oxidase: Tcr_0363, Tcr_1992.
